2725493.3 (emmamglass/ProbioticsAndWomensHealth): Xylene degradation
Organism: Brevundimonas huaxiensis
7 reactions and 2 genes.
The model file names no subsystems; reactions are grouped by the subsystem or pathway that their identifiers have in BiGG, VMH, KEGG or MetaCyc, so a group may be only a fragment of its pathway.
Identifiers like hoh:Hoch_5279 are KEGG genes, often of other species, which seem to stand in for this genome's matching genes.

1. rxn03603, EC 1.14.12.-
   Toluate + NADPH + O2 + H+ -> 4-Methylcyclohexa-3,5-diene-1,2-cis-diol-1-carboxylic acid + NADP  (cytosol)
   Genes: hoh:Hoch_5279

2. rxn03728, EC 1.14.12.-
   o-Toluate + NADH + O2 + H+ -> 1,2-Dihydroxy-6-methylcyclohexa-3,5-dienecarboxylate + NAD  (cytosol)
   Genes: hoh:Hoch_5279

3. benzoate 1,2-dioxygenase, EC 1.14.12.-
   NADH + O2 + H+ + Toluate -> 4-Methylcyclohexa-3,5-diene-1,2-cis-diol-1-carboxylic acid + NAD  (cytosol)
   Genes: hoh:Hoch_5279

4. benzoate 1,2-dioxygenase, EC 1.14.12.-
   m-toluate + NADH + O2 + H+ -> 1,2-Dihydroxy-3-methylcyclohexa-3,5-dienecarboxylate + NAD  (cytosol)
   Genes: hoh:Hoch_5279

5. 4-Methylbenzyl alcohol:NAD+ oxidoreductase, EC 1.1.1.90
   4-Tolylcarbinol + NAD <-> p-Tolualdehyde + NADH + H+  (cytosol)
   Genes: msl:Msil_3430

6. rxn03650, EC 1.1.1.90
   2-Methylbenzyl alcohol + NAD <-> o-Tolualdehyde + NADH + H+  (cytosol)
   Genes: msl:Msil_3430

7. Benzyl alcohol dehydrogenase, EC 1.1.1.90
   3-methylbenzylalcohol + NAD <-> m-Tolualdehyde + NADH + H+  (cytosol)
   Genes: msl:Msil_3430

Genes: hoh:Hoch_5279, msl:Msil_3430